Organism: Oryza sativa ssp. japonica
Source: MapMan bin assignment (PLAZA 5.0)

5'-nucleotidase (1):
LOC4334277

Ureidoglycolate amidohydrolase (1):
LOC4352706

Guanosine deaminase (2):
- LOC4334690 (guanosine deaminase)
- LOC4342824 (guanosine deaminase)

NSH1-NSH2 nucleoside hydrolase heterodimer (3):
- LOC4347891 (probable uridine nucleosidase 2)
- LOC4333153 (probable uridine nucleosidase 2)
- LOC4346302 (probable uridine nucleosidase 1)

Xanthine dehydrogenase (1):
- LOC4333171 (xanthine dehydrogenase-like)

Urate oxidase (1):
- LOC4324793 (uricase)

S-allantoin synthase (1):
LOC4333020

Allantoinase (1):
LOC4337428

Allantoate amidohydrolase (1):
- LOC4341777 (probable allantoate deiminase)

Ureidoglycine aminohydrolase (1):
- LOC4343286 (probable (S)-ureidoglycine aminohydrolase)

MapMan bin: Nucleotide metabolism > purines > catabolism
Identifier: 6.1.5
Parent bin: Nucleotide metabolism > purines
Child terms with annotated genes: Nucleotide metabolism > purines > catabolism > 5'-nucleotidase (1); Nucleotide metabolism > purines > catabolism > ureidoglycolate amidohydrolase (1); Nucleotide metabolism > purines > catabolism > guanosine deaminase (GSDA) (2); Nucleotide metabolism > purines > catabolism > NSH1-NSH2 nucleoside hydrolase heterodimer (3); Nucleotide metabolism > purines > catabolism > xanthine dehydrogenase (XDH) (1); Nucleotide metabolism > purines > catabolism > urate oxidase (UOX) (1); Nucleotide metabolism > purines > catabolism > S-allantoin synthase (TTL) (1); Nucleotide metabolism > purines > catabolism > allantoinase (1); Nucleotide metabolism > purines > catabolism > allantoate amidohydrolase (AAH) (1); Nucleotide metabolism > purines > catabolism > ureidoglycine aminohydrolase (1)
